One subsystem of EMBL GEMs Acidothermus cellulolyticus 11B 11B ATCC 43068, a genome-scale metabolic model of Acidothermus cellulolyticus 11B 11B ATCC 43068: 65 reactions and 51 genes.
The model file names no subsystems; reactions are grouped by the subsystem or pathway that their identifiers have in BiGG, VMH, KEGG or MetaCyc, so a group may be only a fragment of its pathway.

reaction | equation | compartment | EC | gene rule | PMID
Alcohol dehydrogenase (methanol) | Methanol + NAD+ <-> Formaldehyde + H+ + NADH | cytosol | 1.1.1.244 | - | -
Aldehyde dehydrogenase (phenylacetaldehyde, NAD) | H2O + NAD+ + Phenylacetaldehyde <-> 2 H+ + NADH + Phenylacetic acid | cytosol | 1.2.1.5 | WP_011720685.1 | -
N-acetyl-D-mannosamine kinase | N-Acetyl-D-mannosamine + ATP -> N-Acetyl-D-mannosamine 6-phosphate + ADP + H+ | cytosol | 2.7.1.60 | - | -
N-acetylmannosamine 6-phosphate epimerase | N-Acetyl-D-mannosamine 6-phosphate <-> N-Acetyl-D-glucosamine 6-phosphate | cytosol | 5.1.3.9 | - | -
N-acetylglucosamine-6-phosphate deacetylase | N-Acetyl-D-glucosamine 6-phosphate + H2O -> Acetate + D-Glucosamine 6-phosphate | cytosol | 3.5.1.25 | WP_011719393.1 | -
L-fucose isomerase | D Arabinose <-> D-Ribulose | cytosol | 5.3.1.3 | WP_011719570.1 | -
L-arabinose isomerase | L-Arabinose <-> L-Ribulose | cytosol | 5.3.1.4 | WP_011719709.1 | -
L-ribulokinase (L-ribulose) | ATP + L-Ribulose -> ADP + H+ + L-Ribulose 5-phosphate | cytosol | 2.7.1.16 | WP_011719707.1 | -
L-ribulose-phosphate 4-epimerase | L-Ribulose 5-phosphate <-> D-Xylulose 5-phosphate | cytosol | 5.1.3.4 | WP_011719708.1 | -
Arginine deiminase | L-Arginine + H2O -> L-Citrulline + Ammonium | cytosol | 3.5.3.6 | WP_011719290.1 | -
3,5-cyclic-nucleotide phosphodiesterase | H2O + Cyclic diguanosine monophosphate -> H+ + 5-Phosphoguanylyl(3->5)guanosine | cytosol | - | WP_011719382.1 or WP_011719664.1 or WP_011720284.1 or WP_011720316.1 or WP_011720740.1 or WP_083760614.1 | -
Cytidine hydrolase | Cytidine + H2O -> Cytosine + D-Ribose | cytosol | 3.2.2.8 | WP_011720310.1 | -
Ribokinase | ATP + D-Ribose -> ADP + H+ + Alpha-D-Ribose 5-phosphate | cytosol | 2.7.1.15 | WP_011719460.1 | -
2,4-dihydroxyhept-2-ene-1,7-dioic acid aldolase | 2,4-Dihydroxyhept-2-enedioate -> Pyruvate + Succinic semialdehyde | cytosol | 4.1.2.52 | - | -
Methylisocitrate lyase | Methylisocitrate <-> Pyruvate + Succinate | cytosol | 4.1.3.30 | WP_011720492.1 | -
Beta-fructofuranosidase | H2O + Sucrose 6-phosphate -> D-Fructose + D-Glucose 6-phosphate | cytosol | 3.2.1.26 | WP_011720198.1 | -
Hexokinase (D-fructose:ATP) | ATP + D-Fructose -> ADP + D-Fructose 6-phosphate + H+ | cytosol | 2.7.1.4 | WP_011720955.1 | -
Mannose-6-phosphate isomerase | D-Mannose 6-phosphate <-> D-Fructose 6-phosphate | cytosol | 5.3.1.8 | WP_011718979.1 or WP_011720933.1 | -
Xylose isomerase | D-Glucose <-> D-Fructose | cytosol | 5.3.1.5 | WP_011720899.1 | -
Alpha,alpha-trehalose-phosphate synthase (UDP-forming) | D-Glucose 6-phosphate + UDPglucose -> H+ + Alpha,alpha'-Trehalose 6-phosphate + UDP | cytosol | 2.4.1.15 | WP_011720788.1 | -
Trehalose-6-phosphate hydrolase | H2O + Alpha,alpha'-Trehalose 6-phosphate -> D-Glucose 6-phosphate + D-Glucose | cytosol | 3.2.1.93 | WP_083760620.1 | -
Trehalose-phosphatase | H2O + Alpha,alpha'-Trehalose 6-phosphate -> Phosphate + Trehalose | cytosol | 3.1.3.12 | WP_011718939.1 | -
Maltose trehalose isomerase | Trehalose <-> Maltose | cytosol | 5.4.99.16 | WP_011719514.1 or WP_083760480.1 | -
Amylomaltase (maltotriose) | Maltose + Maltotriose -> D-Glucose + Maltotetraose | cytosol | 2.4.1.25 | WP_011720436.1 | -
Amylomaltase (maltotetraose) | Maltose + Maltotetraose -> D-Glucose + Maltopentaose | cytosol | 2.4.1.25 | WP_011720436.1 | -
Amylomaltase (maltopentaose) | Maltose + Maltopentaose -> D-Glucose + Maltohexaose | cytosol | 2.4.1.25 | WP_011720436.1 | -
Amylomaltase (maltohexaose) | Maltose + Maltohexaose -> D-Glucose + Maltoheptaose | cytosol | 2.4.1.25 | WP_011720436.1 | -
Maltooligosyltrehalose synthase (maltoheptaose) | Maltoheptaose -> Maltopentaosyltrehalose | cytosol | - | - | -
Maltooligosyltrehalose trehalohydrolase (maltopentaosyltrehalose) | H2O + Maltopentaosyltrehalose -> Maltopentaose + Trehalose | cytosol | - | WP_011720209.1 | -
Maltooligosyltrehalose synthase (maltopentaose) | Maltopentaose -> Maltotriosyltrehalose | cytosol | - | - | -
Maltooligosyltrehalose trehalohydrolase (maltotriosyltrehalose) | H2O + Maltotriosyltrehalose -> Maltotriose + Trehalose | cytosol | - | WP_011720209.1 | -
Maltooligosyltrehalose synthase (maltohexaose) | Maltohexaose -> Maltotetraosyltrehalose | cytosol | - | - | -
Maltooligosyltrehalose trehalohydrolase (maltotetraosyltrehalose) | H2O + Maltotetraosyltrehalose -> Maltotetraose + Trehalose | cytosol | - | WP_011720209.1 | -
Maltooligosyltrehalose synthase (maltotetraose) | Maltotetraose -> Maltosyltrehalose | cytosol | - | - | -
Maltooligosyltrehalose trehalohydrolase (maltosyltrehalose) | H2O + Maltosyltrehalose -> Maltose + Trehalose | cytosol | - | WP_011720209.1 | -
Fructose-1-phosphate kinase | ATP + D-Fructose 1-phosphate -> ADP + D-Fructose 1,6-bisphosphate + H+ | cytosol | 2.7.1.56 | - | -
Galactokinase | ATP + D-Galactose <-> ADP + Alpha-D-Galactose 1-phosphate + H+ | cytosol | 2.7.1.6 | WP_011720512.1 | -
UDPglucose--hexose-1-phosphate uridylyltransferase | Alpha-D-Galactose 1-phosphate + UDPglucose <-> D-Glucose 1-phosphate + UDPgalactose | cytosol | 2.7.7.12 | - | -
UDPglucose 4-epimerase | UDPglucose <-> UDPgalactose | cytosol | 5.1.3.2 | WP_011719022.1 or WP_011719308.1 or WP_011720511.1 or WP_041835750.1 | -
Glucuronate isomerase (D-glucuronate) | D-Glucuronate <-> D-Fructuronate | cytosol | 5.3.1.12 | - | -
Mannonate oxidoreductase | D-Mannonate + NAD+ <-> D-Fructuronate + H+ + NADH | cytosol | 1.1.1.57 | WP_011719741.1 | -
3-hydroxyadipyl-CoA dehydrogenase (NAD+) | (3S)-3-Hydroxyadipyl-CoA + NAD+ <-> H+ + NADH + 3-Oxoadipyl-CoA | cytosol | 1.1.1.35 | WP_011718986.1 | -
Ketoinositol reductase | Myo-Inositol + NADP+ <-> H+ + NADPH + 2-Inosose | cytosol | - | WP_011720649.1 | -
Methylmalonyl-CoA decarboxylase | H+ + (S)-Methylmalonyl-CoA -> CO2 + Propanoyl-CoA | cytosol | 4.1.1.9 | - | -
2-methylcitrate synthase | H2O + Oxaloacetate + Propanoyl-CoA -> 2-Methylcitrate + CoA + H+ | cytosol | 2.3.3.5 | - | -
2-methylcitrate dehydratase | 2-Methylcitrate -> Cis-2-Methylaconitate + H2O | cytosol | 4.2.1.79 | WP_083760554.1 | -
2-methylisocitrate dehydratase | Cis-2-Methylaconitate + H2O <-> Methylisocitrate | cytosol | 4.2.1.99 | - | -
Pyruvate synthase | 2-Oxobutanoate + CoA + Ferredoxin (oxidized form 4:2) <-> CO2 + H+ + Propanoyl-CoA + Ferredoxin (reduced form 4:2) | cytosol | - | - | -
3-methyl-2-oxobutanoate dehydrogenase (ferredoxin) | 3-Methyl-2-oxobutanoate + CoA + Ferredoxin (oxidized form 4:2) <-> CO2 + H+ + Isobutyryl-CoA + Ferredoxin (reduced form 4:2) | cytosol | - | - | -
Phosphate acetyltransferase | Phosphate + Propanoyl-CoA -> CoA + Propanoyl phosphate | cytosol | 2.3.1.8 | - | -
Propionate kinase | ADP + Propanoyl phosphate <-> ATP + Propionate (n-C3:0) | cytosol | 2.7.2.15 | WP_011718939.1 or WP_011719358.1 | -
Acetate-CoA ligase (ADP-forming) | ATP + CoA + Propionate (n-C3:0) -> ADP + Phosphate + Propanoyl-CoA | cytosol | 6.2.1.13 | WP_011719903.1 | -
D-mannonate hydrolyase | D-Mannonate -> 2-Dehydro-3-deoxy-D-gluconate + H2O | cytosol | 4.2.1.8 | - | -
2-dehydro-3-deoxygluconokinase | 2-Dehydro-3-deoxy-D-gluconate + ATP -> 2-Dehydro-3-deoxy-D-gluconate 6-phosphate + ADP + H+ | cytosol | 2.7.1.45 | WP_011720049.1 | -
Phosphoglycolate phosphatase | 2-Phosphoglycolate + H2O -> Glycolate + Phosphate | cytosol | 3.1.3.18 | WP_011719475.1 or WP_083760629.1 | -
Glycolate oxidase | Glycolate + Ubiquinone-8 -> Glyoxylate + Ubiquinol-8 | cytosol | - | - | -
Glycine transaminase | L-Glutamate + Glyoxylate -> 2-Oxoglutarate + Glycine | cytosol | 2.6.1.44 | - | -
Phosphomannomutase | D-Mannose 1-phosphate <-> D-Mannose 6-phosphate | cytosol | 5.4.2.8 | WP_011719302.1 or WP_011720066.1 or WP_041835222.1 | -
Mannose 6-phosphate phosphatase | H2O + D-Mannose 6-phosphate -> D-Mannose + Phosphate | cytosol | - | WP_011720085.1 | -
Phosphopentomutase 2 (deoxyribose) | 2-Deoxy-D-ribose 1-phosphate <-> 2-Deoxy-D-ribose 5-phosphate | cytosol | 5.4.2.7 | - | -
Deoxyribose-phosphate aldolase | 2-Deoxy-D-ribose 5-phosphate -> Acetaldehyde + Glyceraldehyde 3-phosphate | cytosol | 4.1.2.4 | WP_011719408.1 | -
Aldehyde dehydrogenase (acetaldehyde, NAD) | Acetaldehyde + H2O + NAD+ -> Acetate + 2 H+ + NADH | cytosol | 1.2.1.5 | WP_011719274.1 or WP_011719935.1 | -
Uridine hydrolase | H2O + Uridine -> D-Ribose + Uracil | cytosol | 3.2.2.3 | WP_011720310.1 | -
Xylose isomerase | D-Xylose <-> D-Xylulose | cytosol | 5.3.1.5 | WP_011720899.1 | -
Xylulokinase | ATP + D-Xylulose -> ADP + H+ + D-Xylulose 5-phosphate | cytosol | 2.7.1.17 | WP_011719558.1 or WP_011720900.1 | -

Subsystem: Alternate Carbon Metabolism